Vitamin B6 metabolism in Anaerostipes hadrus ERR1022326
Subsystem of AGORA2 Anaerostipes hadrus ERR1022326, a genome-scale metabolic model of Anaerostipes hadrus ERR1022326, version 2.01. It holds 7 reactions and 7 genes.

1. Erythrose 4-phosphate dehydrogenase (E4PD), EC 1.2.1.72
   D-Erythrose 4-phosphate + H2O + NAD+ <=> 4-Phospho-D-erythronate + 2 H+ + NADH  (cytosol)
   Genes: ERR1022326.contigs.RAST.CDS.1285 or ERR1022326.contigs.RAST.CDS.605

2. Pyridoxine biosynthesis glutamine amidotransferase (PLPS), EC 2.4.2.-
   Glyceraldehyde 3-phosphate + L-glutamine + D-ribulose 5-phosphate(2-) => L-glutamate + 3 H2O + H+ + phosphate + Pyridoxal 5-phosphate  (cytosol)
   Genes: ERR1022326.contigs.RAST.CDS.3259 or ERR1022326.contigs.RAST.CDS.3260

3. O-Phospho-4-hydroxy-L-threonine:2-oxoglutarate aminotransferase (OHPBAT), EC 2.6.1.52
   L-glutamate + 2-Oxo-3-hydroxy-4-phosphobutanoate <=> 2-Oxoglutarate + O-Phospho-4-hydroxy-L-threonine  (cytosol)
   Genes: ERR1022326.contigs.RAST.CDS.2378

4. 4-Hydroxy-L-threonine synthase (4HTHRS), EC 4.2.3.1
   H2O + O-Phospho-4-hydroxy-L-threonine => 4-Hydroxy-L-threonine + phosphate  (cytosol)
   Genes: ERR1022326.contigs.RAST.CDS.2804

5. Pyridoxamine Kinase (PYDAMK), EC 2.7.1.35
   ATP + Pyridoxamine => ADP + H+ + Pyridoxamine 5-phosphate  (cytosol)
   Genes: ERR1022326.contigs.RAST.CDS.204

6. Pyridoxal Kinase (PYDXK), EC 2.7.1.35
   ATP + Pyridoxal => ADP + H+ + Pyridoxal 5-phosphate  (cytosol)
   Genes: ERR1022326.contigs.RAST.CDS.204

7. Pyridoxine Kinase (PYDXNK), EC 2.7.1.35
   ATP + Pyridoxine => ADP + H+ + Pyridoxine 5-phosphate  (cytosol)
   Genes: ERR1022326.contigs.RAST.CDS.204

Genes: ERR1022326.contigs.RAST.CDS.2804, ERR1022326.contigs.RAST.CDS.1285, ERR1022326.contigs.RAST.CDS.605, ERR1022326.contigs.RAST.CDS.2378, ERR1022326.contigs.RAST.CDS.3259, ERR1022326.contigs.RAST.CDS.3260, ERR1022326.contigs.RAST.CDS.204